Hydrogen sulfide biosynthesis in Psychrobacter immobilis

Class: Sulfur metabolism. Proteins placed by automatic annotation (unreviewed entries).

Sub-pathway: sulfite from sulfate
Step 1 of 3: sulfate adenylyltransferase (EC 2.7.7.4). Genes: sat (C8D84_102109, A0A2V2AAD1)
  sulfate + ATP + H(+) = adenosine 5'-phosphosulfate + diphosphate [RHEA:18133]
